MapMan bin: Protein biosynthesis > ribosome biogenesis > large ribosomal subunit (LSU) > LSU processome > pre-60S ribosomal subunit nuclear assembly > assembly factor (RID3)
Species: Spirodela polyrhiza
Database: MapMan bin assignment (PLAZA 5.0)
Identifier: 17.1.2.2.1.13
Parent bin: Protein biosynthesis > ribosome biogenesis > large ribosomal subunit (LSU) > LSU processome > pre-60S ribosomal subunit nuclear assembly

Genes assigned to this bin (1):
- Spipo12G0053600
